5-methoxycarbonylmethyl-2-thiouridine-tRNA biosynthesis in Alternaria burnsii

Class: tRNA modification. Proteins placed by automatic annotation (unreviewed entries).

Member: molybdopterin synthase sulfurtransferase (EC 2.8.1.11); molybdopterin-synthase adenylyltransferase (EC 2.7.7.80). Genes: uba4 (GT037_007004, A0A8H7B2N0)
  [molybdopterin-synthase sulfur-carrier protein]-C-terminal Gly-Gly-AMP + S-sulfanyl-L-cysteinyl-[cysteine desulfurase] + AH2 = [molybdopterin-synthase sulfur-carrier protein]-C-terminal-Gly-aminoethanethioate + L-cysteinyl-[cysteine desulfurase] + A + AMP + 2 H(+) [RHEA:48612]
  [molybdopterin-synthase sulfur-carrier protein]-C-terminal Gly-Gly + ATP + H(+) = [molybdopterin-synthase sulfur-carrier protein]-C-terminal Gly-Gly-AMP + diphosphate [RHEA:43616]
Member: tRNA carboxymethyluridine synthase (EC 2.3.1.311). Genes: GT037_007855 (A0A8H7B3U3)
  uridine(34) in tRNA + acetyl-CoA + S-adenosyl-L-methionine + H2O = 5-(carboxymethyl)uridine(34) in tRNA + 5'-deoxyadenosine + L-methionine + CoA + 2 H(+) [RHEA:61020]
Other members. Genes: GT037_010279 (A0A8H7AYZ7), GT037_004350 (A0A8H7B5F9), NCS2 (GT037_003842, A0A8H7B6G9), NCS6 (GT037_001609, A0A8H7BAV3), GT037_003459 (A0A8H7BBA6), GT037_001808 (A0A8H7BEJ5), GT037_001807 (A0A8H7BIK2), GT037_002569 (A0A8H7EI36)
